Pathway: Fructose and mannose metabolism - Spiroplasma platyhelix
KEGG pathway splt00051
Organism: Spiroplasma platyhelix (Prokaryotes > Bacteria > Mycoplasmatota > Spiroplasma)
The steps and any description are KEGG's general ones. This genome's genes are matched to them by orthology.
Class: Metabolism > Carbohydrate metabolism

## GDP-Man biosynthesis, Fru-6P => GDP-Man (module M01000, partly present)
(1) D-Fructose 6-phosphate <=> D-Mannose 6-phosphate. D-Mannose 6-phosphate <=> D-Fructose 6-phosphate (R00772, EC 5.3.1.8). Catalysed by mannose-6-phosphate isomerase: manA (SPLAT_v1c03220).
(2) D-Mannose 6-phosphate <=> D-Mannose 1-phosphate (R01818, EC 5.4.2.8). Catalysed by phosphomannomutase / phosphoglucomutase: SPLAT_v1c04980.
(3) D-Mannose 1-phosphate => GDP-mannose. Reaction R00885. No gene is listed for this step.

## Further reactions
- D-Fructose 6-phosphate => D-Fructose 1,6-bisphosphate. ATP + D-Fructose 6-phosphate <=> ADP + D-Fructose 1,6-bisphosphate (R00756, EC 2.7.1.11). Catalysed by 6-phosphofructokinase 1: pfkA (SPLAT_v1c01670).
- D-Fructose 1,6-bisphosphate => D-Fructose 6-phosphate. D-Fructose 1,6-bisphosphate + H2O <=> D-Fructose 6-phosphate + Orthophosphate (R00762, EC 3.1.3.11). Catalysed by fructose-1,6-bisphosphatase II: glpX (SPLAT_v1c03350).
- D-Fructose 1,6-bisphosphate <=> D-Glyceraldehyde 3-phosphate. D-Fructose 1,6-bisphosphate <=> Glycerone phosphate + D-Glyceraldehyde 3-phosphate (R01068, EC 4.1.2.13). Catalysed by fructose-bisphosphate aldolase, class II: fbaA (SPLAT_v1c00780).
- D-Glyceraldehyde 3-phosphate <=> Glycerone phosphate (R01015, EC 5.3.1.1). Catalysed by triosephosphate isomerase (TIM): tpiA (SPLAT_v1c01630).
- D-Fructose 1-phosphate <=> Glycerone phosphate + D-Glyceraldehyde (R02568, EC 4.1.2.13). Catalysed by fructose-bisphosphate aldolase, class II: fbaA.
- D-Fructose 1-phosphate => D-Fructose 1,6-bisphosphate. ATP + D-Fructose 1-phosphate <=> ADP + D-Fructose 1,6-bisphosphate (R13203, EC 2.7.1.56). Catalysed by 1-phosphofructokinase: fruK (SPLAT_v1c00900).
- D-Fructose => D-Fructose 1-phosphate. Protein N(pi)-phospho-L-histidine + D-Fructose <=> Protein histidine + D-Fructose 1-phosphate (R03232, EC 2.7.1.202). Catalysed by fructose PTS system EIIBC or EIIC component: fruA (SPLAT_v1c00890).
- D-Allose 6-phosphate <=> D-Allulose 6-phosphate (R09030, EC 5.3.1.6). Catalysed by ribose 5-phosphate isomerase B: rpiB (SPLAT_v1c00820).
